Organism: Homo sapiens

Components:
- ST3GAL1 (CMP-N-acetylneuraminate-beta-galactosamide-alpha-2,3-sialyltransferase 1, UniProt Q11201)
- GOLPH3L (Golgi phosphoprotein 3-like, UniProt Q9H4A5)
- GOLPH3 (Golgi phosphoprotein 3, UniProt Q9H4A6)

hu.MAP: huMAP3_03528.1
Evidence: machine learning method evidence used in automatic assertion (ECO:0008004)

Complex: Predicted complex GOLPH3-GOLPH3L-ST3GAL1
Complex Portal accession: CPX-11665